EMBL GEMs Janibacter hoylei PVAS 1: Tyrosine, Tryptophan, and Phenylalanine Metabolism
Organism: Janibacter hoylei PVAS 1
17 reactions and 13 genes.
The model file names no subsystems; reactions are grouped by the subsystem or pathway that their identifiers have in BiGG, VMH, KEGG or MetaCyc, so a group may be only a fragment of its pathway.

1. 3-deoxy-D-arabino-heptulosonate 7-phosphate synthetase, EC 2.5.1.54
   D-Erythrose 4-phosphate + H2O + Phosphoenolpyruvate → 2-Dehydro-3-deoxy-D-arabino-heptonate 7-phosphate + Phosphate  (cytosol)
   Genes: WP_007929706.1

2. 3-dehydroquinate synthase, EC 4.2.3.4
   2-Dehydro-3-deoxy-D-arabino-heptonate 7-phosphate → 3-Dehydroquinate + Phosphate  (cytosol)
   Genes: WP_007928262.1

3. 3-dehydroquinate dehydratase, irreversible, EC 4.2.1.10
   3-Dehydroquinate → 3-Dehydroshikimate + H2O  (cytosol)
   Genes: WP_040881306.1

4. Shikimate dehydrogenase, EC 1.1.1.282
   3-Dehydroshikimate + H+ + Nicotinamide adenine dinucleotide phosphate - reduced ⇌ Nicotinamide adenine dinucleotide phosphate + Shikimate  (cytosol)
   Genes: WP_040881373.1

5. Shikimate kinase, EC 2.7.1.71
   ATP + Shikimate → ADP + H+ + Shikimate 5-phosphate  (cytosol)
   Genes: WP_007928260.1

6. 3-phosphoshikimate 1-carboxyvinyltransferase, EC 2.5.1.19
   Phosphoenolpyruvate + Shikimate 5-phosphate ⇌ 5-O-(1-Carboxyvinyl)-3-phosphoshikimate + Phosphate  (cytosol)
   Genes: WP_083853695.1

7. Chorismate synthase, EC 4.2.3.5
   5-O-(1-Carboxyvinyl)-3-phosphoshikimate → Chorismate + Phosphate  (cytosol)
   Genes: WP_007928258.1

8. Anthranilate synthase, EC 4.1.3.27
   Chorismate + L-Glutamine → Anthranilate + L-Glutamate + H+ + Pyruvate  (cytosol)
   Genes: WP_007928331.1

9. Anthranilate phosphoribosyltransferase, EC 2.4.2.18
   Anthranilate + 5-Phospho-alpha-D-ribose 1-diphosphate → Diphosphate + N-(5-Phospho-D-ribosyl)anthranilate  (cytosol)
   Genes: WP_007929734.1

10. Phosphoribosylanthranilate isomerase (irreversible), EC 5.3.1.24
   N-(5-Phospho-D-ribosyl)anthranilate → 1-(2-Carboxyphenylamino)-1-deoxy-D-ribulose 5-phosphate  (cytosol)
   Genes: WP_040880879.1

11. Indole-3-glycerol-phosphate synthase, EC 4.1.1.48
   1-(2-Carboxyphenylamino)-1-deoxy-D-ribulose 5-phosphate + H+ → C'-(3-Indolyl)-glycerol 3-phosphate + CO2 + H2O  (cytosol)
   Genes: WP_040881383.1

12. Tryptophan synthase (indoleglycerol phosphate), EC 4.2.1.20
   C'-(3-Indolyl)-glycerol 3-phosphate + L-Serine → Glyceraldehyde 3-phosphate + H2O + L-Tryptophan  (cytosol)

13. Tyrosine transaminase, EC 2.6.1.1, 2.6.1.5, 2.6.1.57
   2-Oxoglutarate + L-Tyrosine ⇌ 3-(4-Hydroxyphenyl)pyruvate + L-Glutamate  (cytosol)

14. Chorismate mutase, EC 5.4.99.5
   Chorismate → Prephenate  (cytosol)
   Genes: WP_040881311.1

15. Prephenate dehydrogenase, EC 1.3.1.12
   Nicotinamide adenine dinucleotide + Prephenate → 3-(4-Hydroxyphenyl)pyruvate + CO2 + Nicotinamide adenine dinucleotide - reduced  (cytosol)
   Genes: WP_040881311.1 or WP_083853695.1

16. Prephenate dehydratase, EC 4.2.1.91
   H+ + Prephenate → CO2 + H2O + Phenylpyruvate  (cytosol)
   Genes: WP_007928545.1

17. Indolepyruvate ferredoxin oxidoreductase (phenylpyvurate)
   Coenzyme A + Phenylpyruvate + Ferredoxin (oxidized form 4:2) ⇌ CO2 + H+ + Phenylacetyl-CoA + Ferredoxin (reduced form 4:2)  (cytosol)

Genes: WP_007929734.1, WP_007928331.1, WP_040881311.1, WP_007928258.1, WP_007929706.1, WP_007928262.1, WP_040881306.1, WP_040881383.1, WP_083853695.1, WP_007928545.1, WP_040880879.1, WP_040881373.1, WP_007928260.1